Bostr.0568s0382 targets
Boechera stricta, PlantRegMap

Method: promoter scan with the factor's binding motif, no further support

Genes with the motif in their promoter (230):
Bostr.0124s0113, Bostr.0124s0152, Bostr.0556s0320, Bostr.0556s0326, Bostr.0556s0381, Bostr.0568s0075, Bostr.0568s0182, Bostr.0568s0259, Bostr.0568s0277, Bostr.0568s0350, Bostr.0568s0373, Bostr.0568s0443, Bostr.0568s0522, Bostr.0568s0528, Bostr.0597s0114, Bostr.0597s0122, Bostr.10040s0174, Bostr.10040s0234, Bostr.10089s0010, Bostr.10199s0038, Bostr.10273s0289, Bostr.1040s0060, Bostr.11568s0050, Bostr.11793s0116, Bostr.12659s0168,
Bostr.12659s0373, Bostr.13083s0021, Bostr.13083s0057, Bostr.13129s0078, Bostr.13129s0135, Bostr.13129s0136, Bostr.13129s0272, Bostr.13129s0334, Bostr.13129s0404, Bostr.13158s0125, Bostr.13158s0133, Bostr.13158s0229, Bostr.13158s0234, Bostr.13158s0322, Bostr.13175s0076, Bostr.13175s0077, Bostr.13404s0039, Bostr.13404s0054, Bostr.13553s0004, Bostr.13553s0005, Bostr.13671s0076, Bostr.13671s0199, Bostr.13671s0490, Bostr.14419s0041, Bostr.14547s0005,
Bostr.14547s0006, Bostr.1460s0095, Bostr.1460s0096, Bostr.1460s0216, Bostr.14753s0001, Bostr.15654s0009, Bostr.15697s0213, Bostr.15697s0374, Bostr.15697s0407, Bostr.15697s0408, Bostr.15697s0473, Bostr.15774s0294, Bostr.15774s0298, Bostr.16335s0048, Bostr.17053s0001, Bostr.18351s0179, Bostr.18351s0308, Bostr.18473s0008, Bostr.18473s0065, Bostr.18473s0066, Bostr.18473s0113, Bostr.18473s0206, Bostr.19046s0009, Bostr.19424s0009, Bostr.19424s0043,
Bostr.19424s0252, Bostr.19424s0462, Bostr.19424s0486, Bostr.19424s0633, Bostr.19424s0641, Bostr.19424s0909, Bostr.19424s1064, Bostr.19424s1082, Bostr.19424s1141, Bostr.19424s1158, Bostr.20129s0182, Bostr.20129s0395, Bostr.20129s0471, Bostr.20129s0527, Bostr.20505s0038, Bostr.20505s0088, Bostr.20505s0106, Bostr.20505s0181, Bostr.2128s0081, Bostr.2128s0094, Bostr.2128s0170, Bostr.21524s0001, Bostr.21524s0002, Bostr.22157s0112, Bostr.22252s0051,
Bostr.22252s0064, Bostr.22252s0317, Bostr.22252s0318, Bostr.22252s0344, Bostr.23794s0046, Bostr.23794s0085, Bostr.23794s0086, Bostr.23794s0156, Bostr.23794s0310, Bostr.23794s0409, Bostr.23794s0861, Bostr.23794s0862, Bostr.2392s0008, Bostr.2392s0055, Bostr.23997s0016, Bostr.24340s0005, Bostr.24340s0009, Bostr.24513s0046, Bostr.24513s0148, Bostr.25219s0104, Bostr.25219s0243, Bostr.25463s0062, Bostr.25463s0151, Bostr.25542s0145, Bostr.25570s0013,
Bostr.2570s0235, Bostr.25849s0025, Bostr.25849s0029, Bostr.25993s0018, Bostr.25993s0387, Bostr.25993s0576, Bostr.2618s0059, Bostr.26326s0139, Bostr.26527s0359, Bostr.26675s0031, Bostr.26833s0002, Bostr.26833s0122, Bostr.26833s0228, Bostr.26833s0766, Bostr.26833s0767, Bostr.26833s0950, Bostr.26959s0138, Bostr.26959s0196, Bostr.26959s0286, Bostr.26959s0326, Bostr.27991s0020, Bostr.27991s0118, Bostr.28625s0006, Bostr.28625s0022, Bostr.28625s0023,
Bostr.28625s0103, Bostr.28625s0141, Bostr.28625s0227, Bostr.2902s0047, Bostr.2902s0155, Bostr.2902s0163, Bostr.2902s0207, Bostr.2902s0273, Bostr.29223s0067, Bostr.29442s0001, Bostr.29827s0282, Bostr.29827s0295, Bostr.2983s0146, Bostr.30275s0067, Bostr.30275s0132, Bostr.30275s0185, Bostr.30275s0187, Bostr.30275s0303, Bostr.30275s0373, Bostr.30275s0465, Bostr.3148s0001, Bostr.3148s0044, Bostr.3148s0054, Bostr.3148s0067, Bostr.3148s0069,
Bostr.3148s0098, Bostr.3148s0211, Bostr.3148s0220, Bostr.3288s0130, Bostr.3288s0212, Bostr.3359s0111, Bostr.3359s0185, Bostr.3751s0006, Bostr.3751s0037, Bostr.3877s0039, Bostr.3877s0043, Bostr.4824s0064, Bostr.4824s0066, Bostr.5022s0081, Bostr.5022s0134, Bostr.5325s0032, Bostr.5325s0033, Bostr.5342s0014, Bostr.6251s0103, Bostr.6251s0148, Bostr.6769s0004, Bostr.6864s0030, Bostr.6864s0245, Bostr.7128s0075, Bostr.7128s0197,
Bostr.7128s0198, Bostr.7128s0400, Bostr.7128s0484, Bostr.7128s0621, Bostr.7200s0034, Bostr.7200s0036, Bostr.7200s0098, Bostr.7200s0174, Bostr.7603s0001, Bostr.7867s0120, Bostr.7867s0356, Bostr.7867s0537, Bostr.7867s0538, Bostr.7867s0559, Bostr.7867s0595, Bostr.7867s0897, Bostr.7867s0915, Bostr.7867s0955, Bostr.7867s1110, Bostr.7867s1135, Bostr.7867s1180, Bostr.7867s1554, Bostr.7903s0028, Bostr.7903s0072, Bostr.7903s0097,
Bostr.7903s0134, Bostr.8111s0005, Bostr.8192s0001, Bostr.8819s0111, Bostr.9638s0017
